Fatty acid biosynthesis in Candidatus Sneabacter namystus

Class: Lipid metabolism. Proteins placed by automatic annotation (unreviewed entries).

Member: beta-ketoacyl-[acyl-carrier-protein] synthase III (EC 2.3.1.180). Genes: fabH (FZC37_01055, A0A5C0UIC5)
  malonyl-[ACP] + acetyl-CoA + H(+) = 3-oxobutanoyl-[ACP] + CO2 + CoA [RHEA:12080]
Member: 3-oxoacyl-[acyl-carrier-protein] reductase (EC 1.1.1.100). Genes: fabG (FZC37_02545, A0A5C0UJK4)
  a (3R)-hydroxyacyl-[ACP] + NADP(+) = a 3-oxoacyl-[ACP] + NADPH + H(+) [RHEA:17397]
Member: beta-ketoacyl-[acyl-carrier-protein] synthase I (EC 2.3.1.41); beta-ketoacyl-[acyl-carrier-protein] synthase II (EC 2.3.1.179). Genes: fabF (FZC37_02560, A0A5C0ULP0)
  a fatty acyl-[ACP] + malonyl-[ACP] + H(+) = a 3-oxoacyl-[ACP] + holo-[ACP] + CO2 [RHEA:22836]
  (9Z)-hexadecenoyl-[ACP] + malonyl-[ACP] + H(+) = 3-oxo-(11Z)-octadecenoyl-[ACP] + holo-[ACP] + CO2 [RHEA:55040]
Other members. Genes: acpP (FZC37_02555, A0A5C0UJT3)
